AGORA2 Lactobacillus agilis UMNLA4, a genome-scale metabolic model of Lactobacillus agilis UMNLA4: subsystems with one or two reactions
Reactions are grouped by the subsystem they have in other AGORA2 strains.

- L-arabinitol + NADP+ ⇌ L-arabinose + H+ + NADPH in the cytoplasm. L-arabinitol:NADP oxidoreductase (EC 1.1.1.21), encoded by AYP72_RS09835 or AYP72_RS04085.
- L-Ribulose 5-phosphate ⇌ D-xylulose 5-phosphate(2-) in the cytoplasm. L-ribulose-phosphate 4-epimerase (EC 5.1.3.4), encoded by AYP72_RS09450.
Subsystem: Pentose and glucuronate interconversions

- 2 Acetyl-CoA ⇌ Acetoacetyl-CoA + CoA in the cytoplasm. Acetyl Coenzyme A C-Acetyltransferase (EC 2.3.1.9), encoded by AYP72_RS02370 or AYP72_RS02370.
Subsystem: Tryptophan metabolism

- L-ascorbate-6-phosphate + H2O → 3-keto-L-gulonate-6-phosphate + H+ in the cytoplasm. L-ascorbate 6-phosphate lactonase (EC 3.1.1.-), encoded by AYP72_RS09420.
Subsystem: Ascorbate and aldarate metabolism

- Holocarboxylase (biotin covalent bound to Lys residue of apoC) + ATP + Bicarbonate → ADP + Carboxybiotin-carboxyl-carrier protein + H+ + phosphate in the cytoplasm. biotin-carboxyl-carrier-protein:carbon-dioxide ligase (ADP-forming), encoded by AYP72_RS08290 and AYP72_RS02730 and AYP72_RS08300 and unknown gene.
Subsystem: Biotin metabolism

- 2-Carboxy-2,5-dihydro-5-oxofuran-2-acetate + H+ → 5-Oxo-4,5-dihydrofuran-2-acetate + CO2 in the cytoplasm. 4-carboxymuconolactone decarboxylase (EC 4.1.1.44), encoded by AYP72_RS04385.
Subsystem: Benzoate degradation

- dTTP + D-Glucose 1-phosphate + H+ → dTDP-glucose(2-) + Diphosphate in the cytoplasm. Glucose-1-Phosphate Thymidylyltransferase (EC 2.7.7.24), encoded by AYP72_RS08655.
- dTDP-glucose(2-) → dTDP-4-dehydro-6-deoxy-alpha-D-glucose(2-) + H2O in the cytoplasm. DTDPglucose 4, 6-Dehydratase (EC 4.2.1.46), encoded by AYP72_RS11090 or AYP72_RS08645.
Subsystem: Nucleotide sugar metabolism

- phosphate + Sucrose ⇌ D-Fructose + D-Glucose 1-phosphate in the cytoplasm. Glucosyltransferase IV, reversible (EC 2.4.1.-), encoded by AYP72_RS09555.
- dTDP-4-dehydro-6-deoxy-L-mannose(2-) + H+ + NADPH ⇌ dTDP-L-rhamnose + NADP+ in the cytoplasm. dTDP-4-dehydrorhamnose reductase, reversible (EC 1.1.1.133), encoded by AYP72_RS08640.
Subsystem: Lipopolysaccharide biosynthesis

- ATP + L-glutamate + tRNA (Glu) → AMP + L-Glutamyl-tRNA(Glu) + Diphosphate in the cytoplasm. Glutamyl-tRNA synthetase (EC 6.1.1.17), encoded by AYP72_RS07165.
Subsystem: tRNA Charging

- CO2 + H2O ⇌ H+ + Bicarbonate in the cytoplasm. Carboxylic Acid Dissociation (EC 4.2.1.1), no gene assigned.
Subsystem: Miscellaneous

- H2O + Diphosphate → H+ + 2 phosphate in the cytoplasm. Inorganic Diphosphatase (EC 3.6.1.1), encoded by AYP72_RS07495.
Subsystem: Oxidative phosphorylation

- ATP + Lipoate ⇌ lipoyl-AMP(1-) + Diphosphate in the cytoplasm. RE1944 (EC 2.3.1.65), encoded by AYP72_RS04345.
Subsystem: Lipoate metabolism

- Hydrogen peroxide + Reduced thioredoxin → 2 H2O + Oxidized thioredoxin in the cytoplasm. hydrogen peroxide reductase (thioredoxin) (EC 1.11.1.7), encoded by AYP72_RS08595 or AYP72_RS09575.
Subsystem: ROS detoxification

- ATP + L-cysteine + 1-deoxy-D-xylulose 5-phosphate + L-tyrosine → 4-Hydroxy-benzyl alcohol + 4-Methyl-5-(2-phosphoethyl)-thiazole + L-alanine + AMP + CO2 + H2O + H+ + Diphosphate in the cytoplasm. thiazole phosphate synthesis, encoded by unknown genes and (AYP72_RS05320 or AYP72_RS05920) and unknown gene.
- ATP + Thiamin → AMP + H+ + Thiamine diphosphate in the cytoplasm. Thiamin Pyrophosphokinase (Ec 2.7.6.2), encoded by AYP72_RS02490.
Subsystem: Thiamine metabolism

- H2O + Peptide-L-methionine + Oxidized thioredoxin ⇌ Peptide-L-methionine (R)-S-oxide + Reduced thioredoxin in the cytoplasm. Peptide-methionine thioredoxin-disulfide S-oxidoreductase, encoded by AYP72_RS05260.
Subsystem: Others

- H+ + NADPH + Oxidized thioredoxin ⇌ NADP+ + Reduced thioredoxin in the cytoplasm. Thioredoxin reductase (EC 1.8.1.9), encoded by AYP72_RS04930 or AYP72_RS01595.
Subsystem: Sulfur metabolism

- 2-Hydroxy-3-oxopropanoate + H+ + NADH → D-glycerate + NAD+ in the cytoplasm. tartronate semialdehyde reductase irreversible, encoded by AYP72_RS00960.
- 2-Hydroxy-3-oxopropanoate + H+ + NADPH ⇌ D-glycerate + NADP+ in the cytoplasm. tartronate semialdehyde reductase, NADP (EC 1.1.1.60), encoded by AYP72_RS00960.
Subsystem: Glyoxylate and dicarboxylate metabolism